Malonyl-CoA biosynthesis in Hydnomerulius pinastri MD-312

Class: Lipid metabolism. Proteins placed by automatic annotation (unreviewed entries).

Sub-pathway: malonyl-CoA from acetyl-CoA
Step 1 of 1: biotin carboxylase (EC 6.3.4.14); acetyl-CoA carboxylase (EC 6.4.1.2). Genes: HYDPIDRAFT_89293 (A0A0C9WGB9)
  N(6)-biotinyl-L-lysyl-[protein] + hydrogencarbonate + ATP = N(6)-carboxybiotinyl-L-lysyl-[protein] + ADP + phosphate + H(+) [RHEA:13501]
  hydrogencarbonate + acetyl-CoA + ATP = malonyl-CoA + ADP + phosphate + H(+) [RHEA:11308]
